Protein homeostasis > ubiquitin-proteasome system > 26S proteasome > 19S regulatory particle > lid subcomplex > regulatory component RPN12
Manihot esculenta, MapMan bin assignment (MapMan store resource 540)

Identifier: 19.2.5.2.2.8
Parent bin: Protein homeostasis > ubiquitin-proteasome system > 26S proteasome > 19S regulatory particle > lid subcomplex

Genes assigned to this bin (2):
- LOC110609132 (26S proteasome non-ATPase regulatory subunit 8 homolog A)
- manes.11g077800
